One subsystem of EMBL GEMs Legionella waltersii ATCC 51914, a genome-scale metabolic model of Legionella waltersii ATCC 51914: 10 reactions and 11 genes.
The model file names no subsystems; reactions are grouped by the subsystem or pathway that their identifiers have in BiGG, VMH, KEGG or MetaCyc, so a group may be only a fragment of its pathway.

- Cys-Gly + H2O => L-Cysteine + Glycine in the cytosol. Alanyl aminopeptidase (cys-gly) (EC 3.4.13.18), encoded by WP_058480007.1 or WP_058480010.1 or WP_058480672.1 or WP_083500075.1.
- L-Cysteine + H2O => Hydrogen sulfide + Ammonium + Pyruvate in the cytosol. Cysteine Desulfhydrase (EC 4.4.1.8), encoded by WP_058479769.1.
- L-Cysteine => L-Alanine + Sulfur in the cytosol. Cysteine desulfurase, encoded by WP_083500075.1.
- ATP + GTP + H2O + Sulfate => Adenosine 5'-phosphosulfate + GDP + Phosphate + Diphosphate in the cytosol. Sulfate adenyltransferase (EC 2.7.7.4), encoded by WP_058481016.1.
- Adenosine 5'-phosphosulfate + ATP => ADP + H+ + 3'-Phosphoadenylyl sulfate in the cytosol. Adenylyl-sulfate kinase (EC 2.7.1.25), no gene assigned.
- 3'-Phosphoadenylyl sulfate + Reduced thioredoxin => 2 H+ + Adenosine 3',5'-bisphosphate + Sulfite + Oxidized thioredoxin in the cytosol. Phosphoadenylyl-sulfate reductase (thioredoxin) (EC 1.8.4.8), encoded by WP_058480789.1.
- H2O + Adenosine 3',5'-bisphosphate => AMP + Phosphate in the cytosol. 3',5'-bisphosphate nucleotidase (EC 3.1.3.7), no gene assigned.
- Glutaredoxin (reduced) + 3'-Phosphoadenylyl sulfate => Glutaredoxin (oxidized) + 2 H+ + Adenosine 3',5'-bisphosphate + Sulfite in the cytosol. Phosphoadenylyl-sulfate reductase (glutaredoxin) (EC 1.8.4.8), encoded by WP_058479930.1 or WP_058480809.1.
- Acetyl-CoA + L-Serine <=> O-Acetyl-L-serine + Coenzyme A in the cytosol. Serine O-acetyltransferase (EC 2.3.1.30), encoded by WP_058480129.1.
- O-Acetyl-L-serine + Thiosulfate => Acetate + S-Sulfo-L-cysteine in the cytosol. O-acetyl-L-serine sulfhydrylase (EC 2.5.1.47), encoded by WP_058480506.1.

Subsystem: Cysteine Metabolism